Vesicle trafficking > post-Golgi trafficking > target membrane fusion > membrane fusion complexes > Qc-type SNARE components > Bs14-group component
Arabidopsis thaliana, MapMan bin assignment (PLAZA 5.0)

Identifier: 22.3.5.1.4.4
Parent bin: Vesicle trafficking > post-Golgi trafficking > target membrane fusion > membrane fusion complexes > Qc-type SNARE components

Genes assigned to this bin (2):
- BS14A (BET1P/SFT1P-like protein 14A)
- ATBET12 (Target SNARE coiled-coil domain protein)
